Cell Envelope Biosynthesis in Chlorobium ferrooxidans DSM 13031
Subsystem of EMBL GEMs Chlorobium ferrooxidans DSM 13031, a genome-scale metabolic model of Chlorobium ferrooxidans DSM 13031. It holds 109 reactions and 38 genes.
The model file names no subsystems; reactions are grouped by the subsystem or pathway that their identifiers have in BiGG, VMH, KEGG or MetaCyc, so a group may be only a fragment of its pathway.

- Acetoacetyl-ACP + H+ + Nicotinamide adenine dinucleotide phosphate - reduced <=> (3R)-3-Hydroxyacyl-[acyl-carrier protein] + Nicotinamide adenine dinucleotide phosphate in the cytosol. 3-oxoacyl-[acyl-carrier-protein] reductase (n-C4:0) (EC 1.1.1.100), encoded by WP_006367163.1 or WP_006367344.1.
- (3R)-3-Hydroxyacyl-[acyl-carrier protein] => But-2-enoyl-[acyl-carrier protein] + H2O in the cytosol. 3-hydroxyacyl-[acyl-carrier-protein] dehydratase (n-C4:0) (EC 4.2.1.58), encoded by WP_006365511.1.
- But-2-enoyl-[acyl-carrier protein] + H+ + Nicotinamide adenine dinucleotide - reduced => Butyryl-ACP (n-C4:0ACP) + Nicotinamide adenine dinucleotide in the cytosol. Enoyl-[acyl-carrier-protein] reductase (NADH) (n-C4:0) (EC 2.3.1.-), encoded by WP_006365249.1.
- Butyryl-ACP (n-C4:0ACP) + H+ + Malonyl-[acyl-carrier protein] => 3-Oxohexanoyl-[acyl-carrier protein] + Acyl carrier protein + CO2 in the cytosol. 3-oxoacyl-[acyl-carrier-protein] synthase (n-C6:0) (EC 2.3.1.86), encoded by WP_006366404.1 or WP_006367161.1 or WP_006367165.1.
- 3-Oxohexanoyl-[acyl-carrier protein] + H+ + Nicotinamide adenine dinucleotide phosphate - reduced <=> (R)-3-Hydroxyhexanoyl-[acyl-carrier protein] + Nicotinamide adenine dinucleotide phosphate in the cytosol. 3-oxoacyl-[acyl-carrier-protein] reductase (n-C6:0) (EC 2.3.1.86), encoded by WP_006367163.1 or WP_006367344.1.
- (R)-3-Hydroxyhexanoyl-[acyl-carrier protein] => H2O + Trans-Hex-2-enoyl-[acyl-carrier protein] in the cytosol. 3-hydroxyacyl-[acyl-carrier-protein] dehydratase (n-C6:0) (EC 4.2.1.59), encoded by WP_006365511.1.
- H+ + Nicotinamide adenine dinucleotide - reduced + Trans-Hex-2-enoyl-[acyl-carrier protein] => Hexanoyl-ACP (n-C6:0ACP) + Nicotinamide adenine dinucleotide in the cytosol. Enoyl-[acyl-carrier-protein] reductase (NADH) (n-C6:0) (EC 2.3.1.-), encoded by WP_006365249.1.
- H+ + Hexanoyl-ACP (n-C6:0ACP) + Malonyl-[acyl-carrier protein] => 3-Oxooctanoyl-[acyl-carrier protein] + Acyl carrier protein + CO2 in the cytosol. 3-oxoacyl-[acyl-carrier-protein] synthase (n-C8:0) (EC 2.3.1.86), encoded by WP_006366404.1 or WP_006367161.1 or WP_006367165.1.
- 3-Oxooctanoyl-[acyl-carrier protein] + H+ + Nicotinamide adenine dinucleotide phosphate - reduced <=> (R)-3-Hydroxyoctanoyl-[acyl-carrier protein] + Nicotinamide adenine dinucleotide phosphate in the cytosol. 3-oxoacyl-[acyl-carrier-protein] reductase (n-C8:0) (EC 2.3.1.86), encoded by WP_006367163.1 or WP_006367344.1.
- (R)-3-Hydroxyoctanoyl-[acyl-carrier protein] => H2O + Trans-Oct-2-enoyl-[acyl-carrier protein] in the cytosol. 3-hydroxyacyl-[acyl-carrier-protein] dehydratase (n-C8:0) (EC 4.2.1.59), encoded by WP_006365511.1.
- H+ + Nicotinamide adenine dinucleotide - reduced + Trans-Oct-2-enoyl-[acyl-carrier protein] => Nicotinamide adenine dinucleotide + Octanoyl-ACP (n-C8:0ACP) in the cytosol. Enoyl-[acyl-carrier-protein] reductase (NADH) (n-C8:0) (EC 2.3.1.-), encoded by WP_006365249.1.
- H+ + Malonyl-[acyl-carrier protein] + Octanoyl-ACP (n-C8:0ACP) => 3-Oxodecanoyl-[acyl-carrier protein] + Acyl carrier protein + CO2 in the cytosol. 3-oxoacyl-[acyl-carrier-protein] synthase (n-C10:0) (EC 2.3.1.86), encoded by WP_006366404.1 or WP_006367161.1 or WP_006367165.1.
- 3-Oxodecanoyl-[acyl-carrier protein] + H+ + Nicotinamide adenine dinucleotide phosphate - reduced <=> (R)-3-Hydroxydecanoyl-[acyl-carrier protein] + Nicotinamide adenine dinucleotide phosphate in the cytosol. 3-oxoacyl-[acyl-carrier-protein] reductase (n-C10:0) (EC 2.3.1.86), encoded by WP_006367163.1 or WP_006367344.1.
- (R)-3-Hydroxydecanoyl-[acyl-carrier protein] => H2O + Trans-Dec-2-enoyl-[acyl-carrier protein] in the cytosol. 3-hydroxyacyl-[acyl-carrier-protein] dehydratase (n-C10:0) (EC 4.2.1.59), encoded by WP_006365511.1.
- H+ + Nicotinamide adenine dinucleotide - reduced + Trans-Dec-2-enoyl-[acyl-carrier protein] => Decanoyl-ACP (n-C10:0ACP) + Nicotinamide adenine dinucleotide in the cytosol. Enoyl-[acyl-carrier-protein] reductase (NADH) (n-C10:0) (EC 2.3.1.-), encoded by WP_006365249.1.
- Decanoyl-ACP (n-C10:0ACP) + H+ + Malonyl-[acyl-carrier protein] => 3-Oxododecanoyl-[acyl-carrier protein] + Acyl carrier protein + CO2 in the cytosol. 3-oxoacyl-[acyl-carrier-protein] synthase (n-C12:0) (EC 2.3.1.86), encoded by WP_006366404.1 or WP_006367161.1 or WP_006367165.1.
- 3-Oxododecanoyl-[acyl-carrier protein] + H+ + Nicotinamide adenine dinucleotide phosphate - reduced <=> (R)-3-Hydroxydodecanoyl-[acyl-carrier protein] + Nicotinamide adenine dinucleotide phosphate in the cytosol. 3-oxoacyl-[acyl-carrier-protein] reductase (n-C12:0) (EC 2.3.1.86), encoded by WP_006367163.1 or WP_006367344.1.
- (R)-3-Hydroxydodecanoyl-[acyl-carrier protein] => H2O + Trans-Dodec-2-enoyl-[acyl-carrier protein] in the cytosol. 3-hydroxyacyl-[acyl-carrier-protein] dehydratase (n-C12:0) (EC 4.2.1.59), encoded by WP_006365511.1.
- H+ + Nicotinamide adenine dinucleotide - reduced + Trans-Dodec-2-enoyl-[acyl-carrier protein] => Dodecanoyl-ACP (n-C12:0ACP) + Nicotinamide adenine dinucleotide in the cytosol. Enoyl-[acyl-carrier-protein] reductase (NADH) (n-C12:0) (EC 2.3.1.-), encoded by WP_006365249.1.
- Dodecanoyl-ACP (n-C12:0ACP) + H+ + Malonyl-[acyl-carrier protein] => 3-Oxotetradecanoyl-[acyl-carrier protein] + Acyl carrier protein + CO2 in the cytosol. 3-oxoacyl-[acyl-carrier-protein] synthase (n-C14:0) (EC 2.3.1.86), encoded by WP_006366404.1 or WP_006367161.1 or WP_006367165.1.
- 3-Oxotetradecanoyl-[acyl-carrier protein] + H+ + Nicotinamide adenine dinucleotide phosphate - reduced <=> (R)-3-Hydroxytetradecanoyl-[acyl-carrier protein] + Nicotinamide adenine dinucleotide phosphate in the cytosol. 3-oxoacyl-[acyl-carrier-protein] reductase (n-C14:0) (EC 2.3.1.86), encoded by WP_006367163.1 or WP_006367344.1.
- (R)-3-Hydroxytetradecanoyl-[acyl-carrier protein] => H2O + Trans-Tetradec-2-enoyl-[acyl-carrier protein] in the cytosol. 3-hydroxyacyl-[acyl-carrier-protein] dehydratase (n-C14:0) (EC 4.2.1.59), encoded by WP_006365511.1.
- H+ + Nicotinamide adenine dinucleotide - reduced + Trans-Tetradec-2-enoyl-[acyl-carrier protein] => Myristoyl-ACP (n-C14:0ACP) + Nicotinamide adenine dinucleotide in the cytosol. Enoyl-[acyl-carrier-protein] reductase (NADH) (n-C14:0) (EC 2.3.1.-), encoded by WP_006365249.1.
- H+ + Malonyl-[acyl-carrier protein] + Myristoyl-ACP (n-C14:0ACP) => 3-Oxohexadecanoyl-[acyl-carrier protein] + Acyl carrier protein + CO2 in the cytosol. 3-oxoacyl-[acyl-carrier-protein] synthase (n-C16:0) (EC 2.3.1.86), encoded by WP_006366404.1 or WP_006367161.1 or WP_006367165.1.
- 3-Oxohexadecanoyl-[acyl-carrier protein] + H+ + Nicotinamide adenine dinucleotide phosphate - reduced <=> R-3-hydroxypalmitoyl-[acyl-carrier protein] + Nicotinamide adenine dinucleotide phosphate in the cytosol. 3-oxoacyl-[acyl-carrier-protein] reductase (n-C16:0) (EC 2.3.1.86), encoded by WP_006367163.1 or WP_006367344.1.
- R-3-hydroxypalmitoyl-[acyl-carrier protein] => H2O + Trans-Hexadec-2-enoyl-[acyl-carrier protein] in the cytosol. 3-hydroxyacyl-[acyl-carrier-protein] dehydratase (n-C16:0) (EC 4.2.1.59), encoded by WP_006365511.1.
- H+ + Nicotinamide adenine dinucleotide - reduced + Trans-Hexadec-2-enoyl-[acyl-carrier protein] => Nicotinamide adenine dinucleotide + Palmitoyl-ACP (n-C16:0ACP) in the cytosol. Enoyl-[acyl-carrier-protein] reductase (NADH) (n-C16:0) (EC 1.3.1.9), encoded by WP_006365249.1.
- H+ + Malonyl-[acyl-carrier protein] + Palmitoyl-ACP (n-C16:0ACP) => 3-Oxooctadecanoyl-[acyl-carrier protein] + Acyl carrier protein + CO2 in the cytosol. 3-oxoacyl-[acyl-carrier-protein] synthase (n-C18:0) (EC 2.3.1.41), encoded by WP_006366404.1 or WP_006367161.1 or WP_006367165.1.
- 3-Oxooctadecanoyl-[acyl-carrier protein] + H+ + Nicotinamide adenine dinucleotide phosphate - reduced <=> (R)-3-Hydroxyoctadecanoyl-[acyl-carrier protein] + Nicotinamide adenine dinucleotide phosphate in the cytosol. 3-oxoacyl-[acyl-carrier-protein] reductase (n-C18:0) (EC 1.1.1.100), encoded by WP_006367163.1 or WP_006367344.1.
- (R)-3-Hydroxyoctadecanoyl-[acyl-carrier protein] => H2O + Trans-octadec-2-enoyl-[acyl-carrier protein] in the cytosol. 3-hydroxyacyl-[acyl-carrier-protein] dehydratase (n-C18:0) (EC 4.2.1.61), encoded by WP_006365511.1.
- H+ + Nicotinamide adenine dinucleotide - reduced + Trans-octadec-2-enoyl-[acyl-carrier protein] => Nicotinamide adenine dinucleotide + Octadecanoyl-ACP (n-C18:0ACP) in the cytosol. Enoyl-[acyl-carrier-protein] reductase (NADH) (n-C18:0) (EC 1.3.1.9), encoded by WP_006365249.1.
- H+ + Nicotinamide adenine dinucleotide phosphate - reduced + Trans-octadec-2-enoyl-[acyl-carrier protein] => Nicotinamide adenine dinucleotide phosphate + Octadecanoyl-ACP (n-C18:0ACP) in the cytosol. Enoyl-[acyl-carrier-protein] reductase (NADPH) (n-C18:0) (EC 1.3.1.10), encoded by WP_006365249.1.
- Acyl carrier protein + ATP + Tetradecanoate (n-C14:0) => AMP + Myristoyl-ACP (n-C14:0ACP) + Diphosphate in the cytosol. Acyl-[acyl-carrier-protein] synthetase (n-C14:0) (EC 6.2.1.20), no gene assigned.
- Acyl carrier protein + ATP + Tetradecenoate (n-C14:1) => AMP + Diphosphate + Cis-tetradec-7-enoyl-[acyl-carrier protein] (n-C14:1) in the cytosol. Acyl-[acyl-carrier-protein] synthetase  (n-C14:1) (EC 6.2.1.20), no gene assigned.
- H+ + Malonyl-[acyl-carrier protein] + Cis-tetradec-7-enoyl-[acyl-carrier protein] (n-C14:1) => 3-oxo-cis-palm-9-eoyl-[acyl-carrier protein] + Acyl carrier protein + CO2 in the cytosol. 3-oxoacyl-[acyl-carrier-protein] synthase (n-C16:1) (EC 2.3.1.41), encoded by WP_006366404.1 or WP_006367161.1 or WP_006367165.1.
- 3-oxo-cis-palm-9-eoyl-[acyl-carrier protein] + H+ + Nicotinamide adenine dinucleotide phosphate - reduced => (R)-3-hydroxy-cis-palm-9-eoyl-[acyl-carrier protein] + Nicotinamide adenine dinucleotide phosphate in the cytosol. 3-oxoacyl-[acyl-carrier-protein] reductase (n-C16:1) (EC 1.1.1.100), encoded by WP_006367163.1 or WP_006367344.1.
- (R)-3-hydroxy-cis-palm-9-eoyl-[acyl-carrier protein] => H2O + Trans-3-cis-9-palmitoleoyl-[acyl-carrier protein] in the cytosol. 3-hydroxyacyl-[acyl-carrier-protein] dehydratase (n-C16:1) (EC 4.2.1.61), encoded by WP_006365511.1.
- H+ + Nicotinamide adenine dinucleotide - reduced + Trans-3-cis-9-palmitoleoyl-[acyl-carrier protein] => Cis-hexadec-9-enoyl-[acyl-carrier protein] (n-C16:1) + Nicotinamide adenine dinucleotide in the cytosol. Enoyl-[acyl-carrier-protein] reductase (NADH) (n-C16:1) (EC 1.3.1.9), encoded by WP_006365249.1.
- H+ + Cis-hexadec-9-enoyl-[acyl-carrier protein] (n-C16:1) + Malonyl-[acyl-carrier protein] => 3-oxo-cis-vacc-11-enoyl-[acyl-carrier protein] + Acyl carrier protein + CO2 in the cytosol. 3-oxoacyl-[acyl-carrier-protein] synthase (n-C18:1) (EC 2.3.1.179), encoded by WP_006366404.1 or WP_006367161.1 or WP_006367165.1.
- 3-oxo-cis-vacc-11-enoyl-[acyl-carrier protein] + H+ + Nicotinamide adenine dinucleotide phosphate - reduced => (R)-3-hydroxy-cis-vacc-11-enoyl-[acyl-carrier protein] + Nicotinamide adenine dinucleotide phosphate in the cytosol. 3-oxoacyl-[acyl-carrier-protein] reductase (n-C18:1) (EC 1.1.1.100), encoded by WP_006367163.1 or WP_006367344.1.
- (R)-3-hydroxy-cis-vacc-11-enoyl-[acyl-carrier protein] => H2O + Trans-3-cis-11-vacceoyl-[acyl-carrier protein] in the cytosol. 3-hydroxyacyl-[acyl-carrier-protein] dehydratase (n-C18:1) (EC 4.2.1.61), encoded by WP_006365511.1.
- H+ + Nicotinamide adenine dinucleotide - reduced + Trans-3-cis-11-vacceoyl-[acyl-carrier protein] => Nicotinamide adenine dinucleotide + Cis-octadec-11-enoyl-[acyl-carrier protein] (n-C18:1) in the cytosol. Enoyl-[acyl-carrier-protein] reductase (NADH) (n-C18:1) (EC 1.3.1.9), encoded by WP_006365249.1.
- H+ + Nicotinamide adenine dinucleotide phosphate - reduced + Trans-3-cis-11-vacceoyl-[acyl-carrier protein] => Nicotinamide adenine dinucleotide phosphate + Cis-octadec-11-enoyl-[acyl-carrier protein] (n-C18:1) in the cytosol. Enoyl-[acyl-carrier-protein] reductase (NADPH) (n-C18:1) (EC 1.3.1.10), encoded by WP_006365249.1.
- Acyl carrier protein + ATP + Hexadecanoate (n-C16:0) => AMP + Palmitoyl-ACP (n-C16:0ACP) + Diphosphate in the cytosol. Acyl-[acyl-carrier-protein] synthetase  (n-C16:0) (EC 6.2.1.20), no gene assigned.
- Acyl carrier protein + ATP + Hexadecenoate (n-C16:1) => AMP + Cis-hexadec-9-enoyl-[acyl-carrier protein] (n-C16:1) + Diphosphate in the cytosol. Acyl-[acyl-carrier-protein] synthetase  (n-C16:1), no gene assigned.
- Acyl carrier protein + ATP + Octadecenoate (n-C18:1) => AMP + Cis-octadec-11-enoyl-[acyl-carrier protein] (n-C18:1) + Diphosphate in the cytosol. Acyl-[acyl-carrier-protein] synthetase  (n-C18:1), no gene assigned.
- Acyl carrier protein + ATP + Octadecanoate (n-C18:0) => AMP + Octadecanoyl-ACP (n-C18:0ACP) + Diphosphate in the cytosol. Acyl-[acyl-carrier-protein] synthetase  (n-C18:0) (EC 6.2.1.20), no gene assigned.
- Acyl carrier protein + ATP + Dodecanoate (n-C12:0) => AMP + Dodecanoyl-ACP (n-C12:0ACP) + Diphosphate in the cytosol. Acyl-[acyl-carrier-protein] synthetase  (n-C12:0) (EC 6.2.1.), no gene assigned.
- H+ + Nicotinamide adenine dinucleotide phosphate - reduced + Trans-3-cis-9-palmitoleoyl-[acyl-carrier protein] => Cis-hexadec-9-enoyl-[acyl-carrier protein] (n-C16:1) + Nicotinamide adenine dinucleotide phosphate in the cytosol. Enoyl-[acyl-carrier-protein] reductase (NADPH) (n-C16:1) (EC 1.3.1.10), encoded by WP_006365249.1.
- H+ + Nicotinamide adenine dinucleotide phosphate - reduced + Trans-Hexadec-2-enoyl-[acyl-carrier protein] => Nicotinamide adenine dinucleotide phosphate + Palmitoyl-ACP (n-C16:0ACP) in the cytosol. Enoyl-[acyl-carrier-protein] reductase (NADPH) (n-C16:0) (EC 1.3.1.10), encoded by WP_006365249.1.
- H+ + Nicotinamide adenine dinucleotide phosphate - reduced + Trans-Tetradec-2-enoyl-[acyl-carrier protein] => Myristoyl-ACP (n-C14:0ACP) + Nicotinamide adenine dinucleotide phosphate in the cytosol. Enoyl-[acyl-carrier-protein] reductase (NADPH) (n-C14:0) (EC 2.3.1.86), encoded by WP_006365249.1.
- H+ + Nicotinamide adenine dinucleotide phosphate - reduced + Trans-Dodec-2-enoyl-[acyl-carrier protein] => Dodecanoyl-ACP (n-C12:0ACP) + Nicotinamide adenine dinucleotide phosphate in the cytosol. Enoyl-[acyl-carrier-protein] reductase (NADPH) (n-C12:0) (EC 2.3.1.86), encoded by WP_006365249.1.
- H+ + Nicotinamide adenine dinucleotide phosphate - reduced + Trans-Dec-2-enoyl-[acyl-carrier protein] => Decanoyl-ACP (n-C10:0ACP) + Nicotinamide adenine dinucleotide phosphate in the cytosol. Enoyl-[acyl-carrier-protein] reductase (NADPH) (n-C10:0) (EC 2.3.1.86), encoded by WP_006365249.1.
- Trans-Dec-2-enoyl-[acyl-carrier protein] <=> Cis-dec-3-enoyl-[acyl-carrier protein] (n-C10:1) in the cytosol. Trans-2-decenoyl-ACP isomerase, encoded by WP_006365511.1.
- Cis-dec-3-enoyl-[acyl-carrier protein] (n-C10:1) + H+ + Malonyl-[acyl-carrier protein] => 3-oxo-cis-dodec-5-enoyl-[acyl-carrier protein] + Acyl carrier protein + CO2 in the cytosol. 3-oxoacyl-[acyl-carrier-protein] synthase (n-C12:1) (EC 2.3.1.41), encoded by WP_006366404.1 or WP_006367161.1 or WP_006367165.1.
- 3-oxo-cis-dodec-5-enoyl-[acyl-carrier protein] + H+ + Nicotinamide adenine dinucleotide phosphate - reduced => (R)-3-hydroxy-cis-dodec-5-enoyl-[acyl-carrier protein] + Nicotinamide adenine dinucleotide phosphate in the cytosol. 3-oxoacyl-[acyl-carrier-protein] reductase (n-C12:1) (EC 1.1.1.100), encoded by WP_006367163.1 or WP_006367344.1.
- (R)-3-hydroxy-cis-dodec-5-enoyl-[acyl-carrier protein] => H2O + Trans-3-cis-5-dodecenoyl-[acyl-carrier protein] in the cytosol. 3-hydroxyacyl-[acyl-carrier-protein] dehydratase (n-C12:1) (EC 4.2.1.61), encoded by WP_006365511.1.
- H+ + Nicotinamide adenine dinucleotide - reduced + Trans-3-cis-5-dodecenoyl-[acyl-carrier protein] => Cis-dodec-5-enoyl-[acyl-carrier protein] (n-C12:1) + Nicotinamide adenine dinucleotide in the cytosol. Enoyl-[acyl-carrier-protein] reductase (NADH) (n-C12:1) (EC 1.3.1.9), encoded by WP_006365249.1.
- Cis-dodec-5-enoyl-[acyl-carrier protein] (n-C12:1) + H+ + Malonyl-[acyl-carrier protein] => 3-oxo-cis-myristol-7-eoyl-[acyl-carrier protein] + Acyl carrier protein + CO2 in the cytosol. 3-oxoacyl-[acyl-carrier-protein] synthase (n-C14:1) (EC 2.3.1.41), encoded by WP_006366404.1 or WP_006367161.1 or WP_006367165.1.
- 3-oxo-cis-myristol-7-eoyl-[acyl-carrier protein] + H+ + Nicotinamide adenine dinucleotide phosphate - reduced => (R)-3-hydroxy-cis-myristol-7-eoyl-[acyl-carrier protein] + Nicotinamide adenine dinucleotide phosphate in the cytosol. 3-oxoacyl-[acyl-carrier-protein] reductase (n-C14:1) (EC 1.1.1.100), encoded by WP_006367163.1 or WP_006367344.1.
- (R)-3-hydroxy-cis-myristol-7-eoyl-[acyl-carrier protein] => H2O + Trans-3-cis-7-myristoleoyl-[acyl-carrier protein] in the cytosol. 3-hydroxyacyl-[acyl-carrier-protein] dehydratase (n-C14:1) (EC 4.2.1.61), encoded by WP_006365511.1.
- H+ + Nicotinamide adenine dinucleotide - reduced + Trans-3-cis-7-myristoleoyl-[acyl-carrier protein] => Nicotinamide adenine dinucleotide + Cis-tetradec-7-enoyl-[acyl-carrier protein] (n-C14:1) in the cytosol. Enoyl-[acyl-carrier-protein] reductase (NADH) (n-C14:1) (EC 1.3.1.9), encoded by WP_006365249.1.
- H+ + Nicotinamide adenine dinucleotide phosphate - reduced + Trans-3-cis-7-myristoleoyl-[acyl-carrier protein] => Nicotinamide adenine dinucleotide phosphate + Cis-tetradec-7-enoyl-[acyl-carrier protein] (n-C14:1) in the cytosol. Enoyl-[acyl-carrier-protein] reductase (NADPH) (n-C14:1) (EC 1.3.1.10), encoded by WP_006365249.1.
- H+ + Nicotinamide adenine dinucleotide phosphate - reduced + Trans-3-cis-5-dodecenoyl-[acyl-carrier protein] => Cis-dodec-5-enoyl-[acyl-carrier protein] (n-C12:1) + Nicotinamide adenine dinucleotide phosphate in the cytosol. Enoyl-[acyl-carrier-protein] reductase (NADPH) (n-C12:1) (EC 1.3.1.10), encoded by WP_006365249.1.
- H+ + Nicotinamide adenine dinucleotide phosphate - reduced + Trans-Oct-2-enoyl-[acyl-carrier protein] => Nicotinamide adenine dinucleotide phosphate + Octanoyl-ACP (n-C8:0ACP) in the cytosol. Enoyl-[acyl-carrier-protein] reductase (NADPH) (n-C8:0) (EC 2.3.1.86), encoded by WP_006365249.1.
- H+ + Nicotinamide adenine dinucleotide phosphate - reduced + Trans-Hex-2-enoyl-[acyl-carrier protein] => Hexanoyl-ACP (n-C6:0ACP) + Nicotinamide adenine dinucleotide phosphate in the cytosol. Enoyl-[acyl-carrier-protein] reductase (NADPH) (n-C6:0) (EC 2.3.1.86), encoded by WP_006365249.1.
- But-2-enoyl-[acyl-carrier protein] + H+ + Nicotinamide adenine dinucleotide phosphate - reduced => Butyryl-ACP (n-C4:0ACP) + Nicotinamide adenine dinucleotide phosphate in the cytosol. Enoyl-[acyl-carrier-protein] reductase (NADPH) (n-C4:0) (EC 2.3.1.86), encoded by WP_006365249.1.
- 2 D-Alanine + ATP <=> ADP + D-Alanyl-D-alanine + H+ + Phosphate in the cytosol. D-alanine-D-alanine ligase (reversible) (EC 6.3.2.4), encoded by WP_006366537.1 or WP_006366706.1.
- D-Alanyl-D-alanine + ATP + UDP-N-acetylmuramoyl-L-alanyl-D-gamma-glutamyl-meso-2,6-diaminopimelate => ADP + H+ + Phosphate + UDP-N-acetylmuramoyl-L-alanyl-D-glutamyl-meso-2,6-diaminopimeloyl-D-alanyl-D-alanine in the cytosol. UDP-N-acetylmuramoyl-L-alanyl-D-glutamyl-meso-2,6-diaminopimeloyl-D-alanyl-D-alanine synthetase (EC 6.3.2.10), encoded by WP_006367070.1.
- Undecaprenyl phosphate + UDP-N-acetylmuramoyl-L-alanyl-D-glutamyl-meso-2,6-diaminopimeloyl-D-alanyl-D-alanine => Undecaprenyl-diphospho-N-acetylmuramoyl-L-alanyl-D-glutamyl-meso-2,6-diaminopimeloyl-D-alanyl-D-alanine + UMP in the cytosol. Phospho-N-acetylmuramoyl-pentapeptide-transferase (meso-2,6-diaminopimelate) (EC 2.7.8.13), encoded by WP_006367071.1.
- UDP-N-acetyl-D-glucosamine + Undecaprenyl-diphospho-N-acetylmuramoyl-L-alanyl-D-glutamyl-meso-2,6-diaminopimeloyl-D-alanyl-D-alanine => H+ + Undecaprenyl-diphospho-N-acetylmuramoyl-(N-acetylglucosamine)-L-ala-D-glu-meso-2,6-diaminopimeloyl-D-ala-D-ala + UDP in the cytosol. UDP-N-acetylglucosamine-N-acetylmuramyl-(pentapeptide)pyrophosphoryl-undecaprenol N-acetylglucosamine transferase (EC 2.4.1.227), encoded by WP_006367076.1.
- H2O + Tetradecanoyl-CoA (n-C14:0CoA) => Coenzyme A + H+ + Tetradecanoate (n-C14:0) in the cytosol. Fatty-acid-CoA thioesterase (tetradecanoate) (EC 3.1.2.2), no gene assigned.
- H2O + Palmitoyl-CoA (n-C16:0CoA) => Coenzyme A + H+ + Hexadecanoate (n-C16:0) in the cytosol. Fatty-acid-CoA thioesterase (hexadecanoate) (EC 3.1.2.22), no gene assigned.
- H2O + Octadecenoyl-CoA (n-C18:1CoA) => Coenzyme A + H+ + Octadecenoate (n-C18:1) in the cytosol. Fatty-acid-CoA thioesterase (octadecenoate), no gene assigned.
- ATP [cytosol] + Coenzyme A [cytosol] + H+ [periplasm] + Tetradecenoate (n-C14:1) [periplasm] => AMP [cytosol] + H+ [cytosol] + Diphosphate [cytosol] + Tetradecenoyl-CoA (n-C14:1CoA) [cytosol]. Fatty-acid-CoA ligase (tetradecenoate transport via vectoral Co-A coupling), no gene assigned.
- H2O + Tetradecenoyl-CoA (n-C14:1CoA) => Coenzyme A + H+ + Tetradecenoate (n-C14:1) in the cytosol. Fatty-acid-CoA thioesterase (tetradecenoate), no gene assigned.
- ATP [cytosol] + Coenzyme A [cytosol] + H+ [periplasm] + Hexadecenoate (n-C16:1) [periplasm] => AMP [cytosol] + H+ [cytosol] + Hexadecenoyl-CoA (n-C16:1CoA) [cytosol] + Diphosphate [cytosol]. Fatty-acid-CoA ligase (hexadecenoate transport via vectoral Co-A coupling), no gene assigned.
- H2O + Hexadecenoyl-CoA (n-C16:1CoA) => Coenzyme A + H+ + Hexadecenoate (n-C16:1) in the cytosol. Fatty-acid-CoA thioesterase (hexadecenoate), no gene assigned.
- Acetyl-CoA + D-Glucosamine 1-phosphate => N-Acetyl-D-glucosamine 1-phosphate + Coenzyme A + H+ in the cytosol. Glucosamine-1-phosphate N-acetyltransferase (EC 2.3.1.157), encoded by WP_006366047.1 or WP_006367355.1.
- N-Acetyl-D-glucosamine 1-phosphate + H+ + UTP => Diphosphate + UDP-N-acetyl-D-glucosamine in the cytosol. UDP-N-acetylglucosamine diphosphorylase (EC 2.7.7.23), encoded by WP_006366047.1 or WP_006367355.1.
- Phosphoenolpyruvate + UDP-N-acetyl-D-glucosamine => Phosphate + UDP-N-acetyl-3-O-(1-carboxyvinyl)-D-glucosamine in the cytosol. UDP-N-acetylglucosamine 1-carboxyvinyltransferase (EC 2.5.1.7), encoded by WP_006366420.1.
- H+ + Nicotinamide adenine dinucleotide phosphate - reduced + UDP-N-acetyl-3-O-(1-carboxyvinyl)-D-glucosamine => Nicotinamide adenine dinucleotide phosphate + UDP-N-acetylmuramate in the cytosol. UDP-N-acetylenolpyruvoylglucosamine reductase (EC 1.3.1.98), encoded by WP_006366819.1.
- L-Alanine + ATP + UDP-N-acetylmuramate => ADP + H+ + Phosphate + UDP-N-acetylmuramoyl-L-alanine in the cytosol. UDP-N-acetylmuramoyl-L-alanine synthetase (EC 6.3.2.8), encoded by WP_006367077.1.
- ATP + D-Glutamate + UDP-N-acetylmuramoyl-L-alanine => ADP + H+ + Phosphate + UDP-N-acetylmuramoyl-L-alanyl-D-glutamate in the cytosol. UDP-N-acetylmuramoyl-L-alanyl-D-glutamate synthetase (EC 6.3.2.9), encoded by WP_006367072.1.
- Meso-2,6-Diaminoheptanedioate + ATP + UDP-N-acetylmuramoyl-L-alanyl-D-glutamate => ADP + H+ + Phosphate + UDP-N-acetylmuramoyl-L-alanyl-D-gamma-glutamyl-meso-2,6-diaminopimelate in the cytosol. UDP-N-acetylmuramoyl-L-alanyl-D-glutamyl-meso-2,6-diaminopimelate synthetase (EC 6.3.2.13), encoded by WP_006367069.1.
- CTP + D-Glucose 1-phosphate + H+ <=> Diphosphate + CDP-glucose in the cytosol. Alpha-D-glucose cytidylyltransferase (EC 2.7.7.33), no gene assigned.
- CDP-glucose => H2O + CDP-4-dehydro-6-deoxy-D-glucose in the cytosol. CDP glucose 4 6 dehydratase (EC 4.2.1.45), no gene assigned.
- H+ + Nicotinamide adenine dinucleotide - reduced + CDP-4-dehydro-6-deoxy-D-glucose => H2O + Nicotinamide adenine dinucleotide + CDP-4-dehydro-3-6-dideoxy-D-glucose in the cytosol. CDP 4 dehydro 6 deoxyglucose reductase, no gene assigned.
- H+ + Nicotinamide adenine dinucleotide - reduced + CDP-4-dehydro-3-6-dideoxy-D-glucose => Nicotinamide adenine dinucleotide + CDP-abequose in the cytosol. CDP abequose synthase, no gene assigned.
- CDP-abequose + Undecaprenyl diphosphate galactose-rhamnose-mannose => CDP + H+ + Undecaprenyl diphosphate galactose-rhamnose-mannose-abequose in the cytosol. Abequosyl transferase, no gene assigned.
- Acetyl-CoA + Undecaprenyl diphosphate galactose-rhamnose-mannose-abequose => Coenzyme A + Undecaprenyl diphosphate galactose-rhamnose-mannose-abequose-acetyl in the cytosol. O-antigen Acetyl-Transferase, no gene assigned.
- DTTP + D-Glucose 1-phosphate + H+ => DTDPglucose + Diphosphate in the cytosol. Glucose-1-phosphate thymidylyltransferase (EC 2.7.7.24), encoded by WP_006365539.1.
- DTDPglucose => DTDP-4-dehydro-6-deoxy-D-glucose + H2O in the cytosol. DTDPglucose 4,6-dehydratase (EC 4.2.1.46), encoded by WP_006365295.1 or WP_006365578.1 or WP_006366650.1.
- DTDP-4-dehydro-6-deoxy-D-glucose => DTDP-4-dehydro-6-deoxy-L-mannose in the cytosol. DTDP-4-dehydrorhamnose 3,5-epimerase (EC 5.1.3.13), encoded by WP_006365538.1 or WP_006365591.1.
- DTDP-4-dehydro-6-deoxy-L-mannose + H+ + Nicotinamide adenine dinucleotide phosphate - reduced => DTDP-L-rhamnose + Nicotinamide adenine dinucleotide phosphate in the cytosol. DTDP-4-dehydrorhamnose reductase (EC 1.1.1.133), encoded by WP_006365296.1.
- DTDP-L-rhamnose + Undecaprenyl diphosphate galactose => DTDP + H+ + Undecaprenyl diphosphate galactose-rhamnose in the cytosol. Rhamnosyl transferase, no gene assigned.
- GDP-D-mannose + Undecaprenyl diphosphate galactose-rhamnose => GDP + H+ + Undecaprenyl diphosphate galactose-rhamnose-mannose in the cytosol. Mannosyl transferase, no gene assigned.
- D-Glucose 1-phosphate + H+ + UTP => Diphosphate + UDPglucose in the cytosol. UTP-glucose-1-phosphate uridylyltransferase (irreversible) (EC 2.7.7.9), encoded by WP_006367355.1.
- H2O + 2 Nicotinamide adenine dinucleotide + UDPglucose => 3 H+ + 2 Nicotinamide adenine dinucleotide - reduced + UDP-D-glucuronate in the cytosol. UDPglucose 6-dehydrogenase (EC 1.1.1.22), encoded by WP_006365877.1.
- D-Fructose 6-phosphate + L-Glutamine => D-Glucosamine 6-phosphate + L-Glutamate in the cytosol. Glutamine-fructose-6-phosphate transaminase (EC 2.6.1.16), encoded by WP_006366736.1.
- D-Glucosamine 1-phosphate <=> D-Glucosamine 6-phosphate in the cytosol. Phosphoglucosamine mutase (EC 5.4.2.10), no gene assigned.
- D-Glutamate <=> L-Glutamate in the cytosol. Glutamate racemase (EC 5.1.1.3), encoded by WP_006366262.1.
- GDP + H+ + D-Mannose 1-phosphate => GDP-D-mannose + Phosphate in the cytosol. Mannose-1-phosphate guanylyltransferase (GDP) (EC 2.7.7.22), encoded by WP_006365293.1 or WP_006365537.1 or WP_006365563.1 or WP_006366581.1.
- GDP-D-mannose + H2O => GDP + H+ + D-Mannose in the cytosol. GDP-mannose mannosyl hydrolase, no gene assigned.
- H2O + 1D-myo-Inositol 1-phosphate => Myo-Inositol + Phosphate in the cytosol. Myo-inositol 1-phosphatase (EC 3.1.3.25), encoded by WP_006365510.1.
- H2O + Undecaprenyl diphosphate => H+ + Phosphate + Undecaprenyl phosphate in the cytosol. Undecaprenyl-diphosphatase, encoded by WP_006365266.1 or WP_006367056.1.
- 2 H+ + Undecaprenyl phosphate + UDPgalactose => UMP + Undecaprenyl diphosphate galactose in the cytosol. Undecaprenol-phosphate galactosephosphotransferase, no gene assigned.
- Undecaprenyl phosphate + Uridine 5''-diphospho-{beta}-4-deoxy-4-amino-L-arabinose => Undecaprenyl phosphate-4-amino-4-deoxy-L-arabinose + UDP in the cytosol. Undecaprenyl phosphate 4-amino-4-deoxy L-arabinose synthase, encoded by WP_006365241.1 or WP_006365546.1.
- H2O + Undecaprenyl diphosphate => H+ + Phosphate + Undecaprenyl phosphate in the extracellular space. Undecaprenyl-diphosphatase (periplasm), encoded by WP_006365266.1.

Genes: WP_006365511.1, WP_006367163.1, WP_006367344.1, WP_006366404.1, WP_006367161.1, WP_006367165.1, WP_006366537.1, WP_006366706.1, WP_006365249.1, WP_006366047.1, WP_006367355.1, WP_006365539.1, WP_006366736.1, WP_006366262.1, WP_006365293.1, WP_006365537.1, WP_006365563.1, WP_006366581.1, WP_006365510.1, WP_006367071.1, WP_006365538.1, WP_006365591.1, WP_006365296.1, WP_006365295.1, WP_006365578.1, WP_006366650.1, WP_006367069.1, WP_006366420.1, WP_006367076.1, WP_006367072.1, WP_006367077.1, WP_006366819.1, WP_006365266.1, WP_006367056.1, WP_006365877.1, WP_006367070.1, WP_006365241.1, WP_006365546.1